# RNA processing > organelle machinery > RNA modification > C-to-U RNA editing > PPR-type RNA editing factor activities > RNA editing factor (POCO)

Organism: Petunia axillaris
Source: MapMan bin assignment (PLAZA 5.0)

Genes assigned to this bin (1):
- Peaxi162Scf00076g00413

Identifier: 16.11.3.3.4.20
Parent bin: RNA processing > organelle machinery > RNA modification > C-to-U RNA editing > PPR-type RNA editing factor activities
